Other types of O-glycan biosynthesis - Athene noctua (little owl)
KEGG pathway anoc00514
Organism: Athene noctua (little owl) (Eukaryotes > Animals > Birds > Strigiformes)
The steps and any description are KEGG's general ones. This genome's genes are matched to them by orthology.
Only part of this genome's gene assignments is listed here.
Class: Metabolism > Glycan biosynthesis and metabolism

[Reactions]
UDP-alpha-D-galactose + Procollagen 5-hydroxy-L-lysine <=> UDP + 5-(D-Galactosyloxy)-L-lysine-procollagen (R03380, EC 2.4.1.50). Catalysed by collagen beta-1,O-galactosyltransferase: COLGALT2 (141961416), COLGALT1 (141972148).
UDP-D-galactose + Tn antigen <=> UDP + Thomsen-Friedenreich antigen (R05908, EC 2.4.1.122). Catalysed by glycoprotein-N-acetylgalactosamine 3-beta-galactosyltransferase: C1GALT1 (141957975).
Dolichyl phosphate D-mannose + [Protein]-L-serine <=> Dolichyl phosphate + G13027 (R07620, EC 2.4.1.109). Catalysed by dolichyl-phosphate-mannose-protein mannosyltransferase: POMT2 (141962220), POMT1 (141968562).
GDP-L-fucose + [Protein]-L-serine <=> GDP + G13052 (R09295, EC 2.4.1.221). Catalysed by peptide-O-fucosyltransferase: POFUT2 (141962498), POFUT1 (141967097).
UDP-N-acetyl-D-glucosamine + G13052 <=> UDP + G13053 (R09296, EC 2.4.1.222). Catalysed by fringe: MFNG (141958523), LFNG (141966597), RFNG (141967907).
CMP-N-acetylneuraminate + G13054 <=> CMP + G05914 (R09297, EC 2.4.3.6). Catalysed by N-acetyllactosaminide alpha-2,3-sialyltransferase (sialyltransferase 6): ST3GAL3 (141960622).
CMP-N-acetylneuraminate + G13054 <=> CMP + G10982 (R09298, EC 2.4.3.1). Catalysed by beta-galactoside alpha-2,6-sialyltransferase (sialyltransferase 2): ST6GAL2 (141961967).
UDP-D-galactose + G13053 <=> UDP + G13054 (R09299, EC 2.4.1.-). Catalysed by beta-1,4-galactosyltransferase 1: B4GALT1 (141973607); beta-1,4-galactosyltransferase 2: B4GALT2 (141960617); beta-1,4-galactosyltransferase 3: 141970930, B4GALT3 (141971574).
UDP-N-acetyl-D-glucosamine + [Protein]-L-serine <=> UDP + G12573 (R09304, EC 2.4.1.255). Catalysed by EGF domain-specific O-GlcNAc transferase: EOGT (141964231).
UDP-D-glucose + [Protein]-L-serine <=> UDP + G13051 (R09315, EC 2.4.1.376). Catalysed by EGF-domain serine glucosyl/xylosyltransferase: POGLUT1 (141958136).
UDP-D-glucose + G13052 <=> UDP + G10981 (R09316, EC 2.4.1.-). Catalysed by UDP-glucose:O-linked fucose beta-1,3-glucosyltransferase: B3GLCT (141964322).
UDP-D-xylose + G03532 <=> UDP + G10913 (R12637, EC 2.4.2.62). Catalysed by xylosyl alpha-1,3-xylosyltransferase: XXYLT1 (141963060).
